# Pantothenate and CoA biosynthesis - Dinoponera quadriceps
KEGG pathway dqu00770
Organism: Dinoponera quadriceps (Eukaryotes > Animals > Insects > Hymenoptera)
Projected from a reference pathway through KEGG orthologs, so not all of it need apply to this organism.
Class: Metabolism > Metabolism of cofactors and vitamins

Coenzyme A biosynthesis, pantothenate => CoA (module M00120, complete in this genome)
Step 1: Pantothenate => D-4'-Phosphopantothenate. ATP + Pantothenate <=> ADP + D-4'-Phosphopantothenate (R03018, EC 2.7.1.33). Catalysed by type II pantothenate kinase: fbl (106741822).
Step 2: D-4'-Phosphopantothenate => (R)-4'-Phosphopantothenoyl-L-cysteine. ATP + D-4'-Phosphopantothenate + L-Cysteine <=> AMP + Diphosphate + (R)-4'-Phosphopantothenoyl-L-cysteine (R04230, EC 6.3.2.51). Catalysed by phosphopantothenate---cysteine ligase (ATP): Ppcs (106741223).
Step 3: (R)-4'-Phosphopantothenoyl-L-cysteine => Pantetheine 4'-phosphate. (R)-4'-Phosphopantothenoyl-L-cysteine <=> Pantetheine 4'-phosphate + CO2 (R03269, EC 4.1.1.36). Catalysed by phosphopantothenoylcysteine decarboxylase: 106751925.
Step 4: Pantetheine 4'-phosphate <=> Dephospho-CoA. ATP + Pantetheine 4'-phosphate <=> Diphosphate + Dephospho-CoA (R03035, EC 2.7.7.3). Catalysed by phosphopantetheine adenylyltransferase / dephospho-CoA kinase: Ppat-Dpck (106742644).
Step 5: Dephospho-CoA => CoA. ATP + Dephospho-CoA <=> ADP + CoA (R00130, EC 2.7.1.24). Catalysed by phosphopantetheine adenylyltransferase / dephospho-CoA kinase: Ppat-Dpck.

Pyrimidine degradation, uracil => beta-alanine, thymine => 3-aminoisobutanoate (module M00046, complete in this genome)
Step 1: Uracil <=> 5,6-Dihydrouracil. 5,6-Dihydrouracil + NADP+ <=> Uracil + NADPH + H+ (R00978, EC 1.3.1.2). Catalysed by dihydropyrimidine dehydrogenase (NADP+): su(r) (106743935).
Step 2: 5,6-Dihydrouracil => 3-Ureidopropionate. 5,6-Dihydrouracil + H2O <=> 3-Ureidopropionate (R02269, EC 3.5.2.2). Catalysed by dihydropyrimidinase: CRMP (106746468).
Step 3: 3-Ureidopropionate => beta-Alanine. 3-Ureidopropionate + H2O <=> beta-Alanine + CO2 + Ammonia (R00905, EC 3.5.1.6). Catalysed by beta-ureidopropionase: pyd3 (106749476).
Step 4: New starting compound: Thymine => (R)-5,6-Dihydrothymine. (R)-5,6-Dihydrothymine + NADP+ <=> Thymine + NADPH + H+ (R01415, EC 1.3.1.2). Catalysed by dihydropyrimidine dehydrogenase (NADP+): su(r).
Step 5: (R)-5,6-Dihydrothymine => (R)-3-Ureidoisobutyrate. (R)-5,6-Dihydrothymine + H2O <=> (R)-3-Ureidoisobutyrate (R03055, EC 3.5.2.2). Catalysed by dihydropyrimidinase: CRMP.
Step 6: (R)-3-Ureidoisobutyrate => (R)-3-Amino-2-methylpropanoate. (R)-3-Ureidoisobutyrate + H2O <=> (R)-3-Amino-2-methylpropanoate + CO2 + Ammonia (R04666, EC 3.5.1.6). Catalysed by beta-ureidopropionase: pyd3.

Further reactions
  L-Valine <=> 3-Methyl-2-oxobutanoic acid. L-Valine + 2-Oxoglutarate <=> 3-Methyl-2-oxobutanoic acid + L-Glutamate (R01214, EC 2.6.1.42). Catalysed by branched-chain amino acid aminotransferase: Bcat (106749746).
  L-Aspartate => beta-Alanine. L-Aspartate <=> beta-Alanine + CO2 (R00489, EC 4.1.1.11). Catalysed by sulfinoalanine decarboxylase / aspartate 1-decarboxylase: black (106742864), 106752009.
  3-Aminopropanal => beta-Alanine. 3-Aminopropanal + NAD+ + H2O <=> beta-Alanine + NADH + H+ (R00904, EC 1.2.1.3). Catalysed by aldehyde dehydrogenase (NAD+): Aldh (106749146), 106750499, 106750500.
  Pantetheine => Pantetheine 4'-phosphate. ATP + Pantetheine <=> ADP + Pantetheine 4'-phosphate (R02971, EC 2.7.1.33). Catalysed by type II pantothenate kinase: fbl.
  N-((R)-Pantothenoyl)-L-cysteine => (R)-4'-Phosphopantothenoyl-L-cysteine. ATP + N-((R)-Pantothenoyl)-L-cysteine <=> ADP + (R)-4'-Phosphopantothenoyl-L-cysteine (R04391, EC 2.7.1.33). Catalysed by type II pantothenate kinase: fbl.

Modules complete in this genome
  Pyrimidine degradation, uracil => beta-alanine, thymine => 3-aminoisobutanoate (M00046)
  Coenzyme A biosynthesis, pantothenate => CoA (M00120)
